TIPIN: predicted functional interactions
Reactome functional interaction network. Organism: Homo sapiens.

TIPIN has a predicted functional interaction (classifier score) with ATAD5 (0.88), CDC45 (0.95), CDC6 (0.89), DONSON (0.88), GINS2 (0.91), GINS4 (0.92), MCM3 (0.89), MCM7 (0.94), NCAPH (0.88), POLE (0.90), SMC3 (0.89), SSRP1 (0.92), SUPT16H (0.89), WDR76 (0.89), ZWINT (0.89).